Organism: Saccharum spontaneum
Source: WildsugarcaneCyc enzyme list, placed on PMN pathways by enzyme name (computationally predicted pathway/genome database)

Steps:
1. ammonium + L-glutamate + ATP => H+ + L-glutamine + ADP + phosphate (EC 6.3.1.2)
   enzyme: glutamine synthetase, encoded by SSPON.04G0004050-4D, SSPON.01G0026870-1A, SSPON.01G0007760-3D, SSPON.01G0026870-2D, SSPON.01G0007760-1P, SSPON.01G0007760-2B, SSPON.05G0021990-1B, SSPON.01G0018920-2B, SSPON.05G0021990-2C, SSPON.05G0021990-3D, SSPON.04G0004050-1A, SSPON.01G0007760-1A, SSPON.04G0004050-2B, SSPON.01G0018920-1A, SSPON.04G0004050-3C

Genes (15): SSPON.04G0004050-4D, SSPON.01G0026870-1A, SSPON.01G0007760-3D, SSPON.01G0026870-2D, SSPON.01G0007760-1P, SSPON.01G0007760-2B, SSPON.05G0021990-1B, SSPON.01G0018920-2B, SSPON.05G0021990-2C, SSPON.05G0021990-3D, SSPON.04G0004050-1A, SSPON.01G0007760-1A, SSPON.04G0004050-2B, SSPON.01G0018920-1A, SSPON.04G0004050-3C

The pathway described above is: L-glutamine biosynthesis I

Identifier: GLNSYN-PWY
Synonyms: L-glutamine - L-glutamate pathway
Pathway class: Ammonia Assimilation; L-glutamine Biosynthesis
Part of: ammonia assimilation cycle I
Linked pathways: L-glutamate -> L-glutamate Biosynthesis
Evidence in the reference record: experimental

Summary (from the reference record of this pathway):
In addition to be a building block for protein synthesis, glutamine, along with glutamate, asparagine, and aspartate are used to transport nitrogen through out the plant, and they represent 70% total free amino acids in Arabidopsis. Nitrogen is first assimilated from the soil into glutamine and glutamate via glutamine synthetase and glutamate synthase, and later into aspartate and asparagine via aspartate aminotransferase and asparagine synthetase. Plants have two types of glutamine synthetase isoenzymes: one located in the cytosol (GS1) and the other in the chloroplast (GS2). The Arabidopsis GS1 is encoded by a small family of five genes, whereas GS2 is encoded by a single gene. GS1 is the major form of glutamine synthetase detected in the root. In leaves, both GS1 and GS2 are abundant. GS1 is induced by sucrose. GS2 is induced by light (indeed phytochrome) and sucrose. The sucrose-inductions of GS1 and GS2 are at both mRNA and enzyme activity levels. In contrast, amino acids (aspartate, asparagine, glutamate and glutamine) were shown to have an antagonistic effect on the sucrose-induction of GS1 and GS2. Thus, the metabolic regulation of GS1 and GS2 in plant is controlled by the relative ratio of carbon versus nitrogen[PMID 10482686].
